Phenylalanine, tyrosine and tryptophan biosynthesis - Sulfurimicrobium lacus skT11
KEGG pathway slac00400
Organism: Sulfurimicrobium lacus skT11 (Prokaryotes > Bacteria > Betaproteobacteria > Sulfurimicrobium)
The steps and any description are KEGG's general ones. This genome's genes are matched to them by orthology.
Only part of this genome's gene assignments is listed here.
Class: Metabolism > Amino acid metabolism

Shikimate pathway, phosphoenolpyruvate + erythrose-4P => chorismate (module M00022, complete in this genome):
1) Phosphoenolpyruvate + D-Erythrose 4-phosphate => 2-Dehydro-3-deoxy-D-arabino-heptonate 7-phosphate. Phosphoenolpyruvate + D-Erythrose 4-phosphate + H2O <=> 2-Dehydro-3-deoxy-D-arabino-heptonate 7-phosphate + Orthophosphate (R01826, EC 2.5.1.54). Catalysed by 3-deoxy-7-phosphoheptulonate synthase: aroF (SKTS_07250), SKTS_29130.
2) 2-Dehydro-3-deoxy-D-arabino-heptonate 7-phosphate => 3-Dehydroquinate. 2-Dehydro-3-deoxy-D-arabino-heptonate 7-phosphate <=> 3-Dehydroquinate + Orthophosphate (R03083, EC 4.2.3.4). Catalysed by shikimate kinase / 3-dehydroquinate synthase: SKTS_03480.
3) 3-Dehydroquinate <=> 3-Dehydroshikimate. 3-Dehydroquinate <=> 3-Dehydroshikimate + H2O (R03084, EC 4.2.1.10). Catalysed by 3-dehydroquinate dehydratase II: aroQ (SKTS_34940).
4) 3-Dehydroshikimate <=> Shikimate. Shikimate + NADP+ <=> 3-Dehydroshikimate + NADPH + H+ (R02413, EC 1.1.1.25). Catalysed by shikimate dehydrogenase: aroE (SKTS_01420).
5) Shikimate => Shikimate 3-phosphate. ATP + Shikimate <=> ADP + Shikimate 3-phosphate (R02412, EC 2.7.1.71). Catalysed by shikimate kinase / 3-dehydroquinate synthase: SKTS_03480.
6) Shikimate 3-phosphate <=> 5-O-(1-Carboxyvinyl)-3-phosphoshikimate. Phosphoenolpyruvate + Shikimate 3-phosphate <=> Orthophosphate + 5-O-(1-Carboxyvinyl)-3-phosphoshikimate (R03460, EC 2.5.1.19). Catalysed by 3-phosphoshikimate 1-carboxyvinyltransferase: SKTS_07230.
7) 5-O-(1-Carboxyvinyl)-3-phosphoshikimate => Chorismate. 5-O-(1-Carboxyvinyl)-3-phosphoshikimate <=> Chorismate + Orthophosphate (R01714, EC 4.2.3.5). Catalysed by chorismate synthase: aroC (SKTS_06290).

Tryptophan biosynthesis, chorismate => tryptophan (module M00023, complete in this genome):
1) Chorismate => Anthranilate. Chorismate + Ammonia <=> Anthranilate + Pyruvate + H2O (R00985, EC 4.1.3.27). Catalysed by anthranilate synthase component I: trpE_1 (SKTS_03240); anthranilate synthase component II: trpG (SKTS_01460). Alternatively: Chorismate + L-Glutamine <=> Anthranilate + Pyruvate + L-Glutamate (R00986, EC 4.1.3.27). Catalysed by anthranilate synthase component I: trpE_1; anthranilate synthase component II: trpG.
2) Anthranilate <=> N-(5-Phospho-D-ribosyl)anthranilate. N-(5-Phospho-D-ribosyl)anthranilate + Diphosphate <=> Anthranilate + 5-Phospho-alpha-D-ribose 1-diphosphate (R01073, EC 2.4.2.18). Catalysed by anthranilate phosphoribosyltransferase: trpD (SKTS_01450).
3) N-(5-Phospho-D-ribosyl)anthranilate <=> 1-(2-Carboxyphenylamino)-1-deoxy-D-ribulose 5-phosphate (R03509, EC 5.3.1.24). Catalysed by phosphoribosylanthranilate isomerase: trpF (SKTS_13070).
4) 1-(2-Carboxyphenylamino)-1-deoxy-D-ribulose 5-phosphate <=> Indoleglycerol phosphate. 1-(2-Carboxyphenylamino)-1-deoxy-D-ribulose 5-phosphate <=> Indoleglycerol phosphate + CO2 + H2O (R03508, EC 4.1.1.48). Catalysed by indole-3-glycerol phosphate synthase: trpC (SKTS_01440).
5) Indoleglycerol phosphate <=> L-Tryptophan. L-Serine + Indoleglycerol phosphate <=> L-Tryptophan + D-Glyceraldehyde 3-phosphate + H2O (R02722, EC 4.2.1.20). Catalysed by tryptophan synthase alpha chain: trpA (SKTS_13090); tryptophan synthase beta chain: trpB_2 (SKTS_13080); tryptophan synthase beta chain: trpB_1 (SKTS_02490).

Tyrosine biosynthesis, chorismate => HPP => tyrosine (module M00025, partly present):
1) Chorismate <=> Prephenate (R01715, EC 5.4.99.5). Catalysed by chorismate mutase / prephenate dehydratase: pheA (SKTS_07270).
2) Prephenate <=> 3-(4-Hydroxyphenyl)pyruvate. Prephenate + NAD+ <=> 3-(4-Hydroxyphenyl)pyruvate + CO2 + NADH + H+ (R01728, EC 1.3.1.12). Catalysed by prephenate dehydrogenase: SKTS_07240.
3) 3-(4-Hydroxyphenyl)pyruvate <=> L-Tyrosine. L-Tyrosine + 2-Oxoglutarate <=> 3-(4-Hydroxyphenyl)pyruvate + L-Glutamate (R00734, EC 2.6.1.1, 2.6.1.9). Catalysed by aspartate aminotransferase: aspC (SKTS_17840); histidinol-phosphate aminotransferase: hisC (SKTS_04200), hisC2 (SKTS_07260).

Further reactions:
Prephenate => Phenylpyruvate. Prephenate <=> Phenylpyruvate + H2O + CO2 (R01373, EC 4.2.1.51). Catalysed by chorismate mutase / prephenate dehydratase: pheA.
Phenylpyruvate <=> L-Phenylalanine. L-Phenylalanine + 2-Oxoglutarate <=> Phenylpyruvate + L-Glutamate (R00694, EC 2.6.1.1, 2.6.1.9). Catalysed by aspartate aminotransferase: aspC; histidinol-phosphate aminotransferase: hisC, hisC2.
L-Arogenate => L-Phenylalanine. L-Arogenate <=> L-Phenylalanine + H2O + CO2 (R00691, EC 4.2.1.51). Catalysed by chorismate mutase / prephenate dehydratase: pheA.
Chorismate => 3-Hydroxybenzoate. Chorismate <=> 3-Hydroxybenzoate + Pyruvate (R10597, EC 4.1.3.45). Catalysed by chorismate lyase / 3-hydroxybenzoate synthase: SKTS_15010.
Indoleglycerol phosphate <=> Indole. Indoleglycerol phosphate <=> Indole + D-Glyceraldehyde 3-phosphate (R02340, EC 4.2.1.20). Catalysed by tryptophan synthase alpha chain: trpA; tryptophan synthase beta chain: trpB_2; tryptophan synthase beta chain: trpB_1.
Indole => L-Tryptophan. L-Serine + Indole <=> L-Tryptophan + H2O (R00674, EC 4.2.1.20). Catalysed by tryptophan synthase alpha chain: trpA; tryptophan synthase beta chain: trpB_2; tryptophan synthase beta chain: trpB_1.

Modules complete in this genome:
Shikimate pathway, phosphoenolpyruvate + erythrose-4P => chorismate (M00022)
Tryptophan biosynthesis, chorismate => tryptophan (M00023)
